A KEGG organism pathway
Organism: Yoonia algicola (Prokaryotes > Bacteria > Alphaproteobacteria > Yoonia)
Genes are placed on KEGG's reference pathway by orthology. The organism may not use every step.
Only part of this genome's gene assignments is listed here.

[Reactions]
* Benzonitrile => Benzamide. Benzonitrile + H2O <=> Benzamide (R05596, EC 4.2.1.84). Catalysed by nitrile hydratase subunit alpha: nthA (AABB28_06780).

Name of this pathway: Aminobenzoate degradation - Yoonia algicola
KEGG pathway yag00627
Class: Metabolism > Xenobiotics biodegradation and metabolism
